Valine, leucine and isoleucine biosynthesis - Vibrio tubiashii
KEGG pathway vtu00290
Organism: Vibrio tubiashii (Prokaryotes > Bacteria > other Gammaproteobacteria > Vibrio)
Projected from a reference pathway through KEGG orthologs, so not all of it need apply to this organism.
Only part of this genome's gene assignments is listed here.
Class: Metabolism > Amino acid metabolism

Valine/isoleucine biosynthesis, pyruvate => valine / 2-oxobutanoate => isoleucine (module M00019, complete in this genome):
Step 1: Pyruvate => (S)-2-Acetolactate. (S)-2-Acetolactate + CO2 <=> 2 Pyruvate (R00226, EC 2.2.1.6). Catalysed by acetolactate synthase I/II/III large subunit: IX91_00105, IX91_12935, IX91_24595; acetolactate synthase I/III small subunit: ilvH (IX91_12930); acetolactate synthase II small subunit: IX91_00100.
Step 2: (S)-2-Acetolactate <=> 3-Hydroxy-3-methyl-2-oxobutanoic acid (R05071, EC 1.1.1.86). Catalysed by ketol-acid reductoisomerase: IX91_15040.
Step 3: 3-Hydroxy-3-methyl-2-oxobutanoic acid <=> (R)-2,3-Dihydroxy-3-methylbutanoate. (R)-2,3-Dihydroxy-3-methylbutanoate + NADP+ <=> 3-Hydroxy-3-methyl-2-oxobutanoic acid + NADPH + H+ (R04440, EC 1.1.1.86). Catalysed by ketol-acid reductoisomerase: IX91_15040.
  Alternative to steps 2-3: (S)-2-Acetolactate => (R)-2,3-Dihydroxy-3-methylbutanoate. (R)-2,3-Dihydroxy-3-methylbutanoate + NADP+ <=> (S)-2-Acetolactate + NADPH + H+ (R04439, EC 1.1.1.86). Catalysed by ketol-acid reductoisomerase: IX91_15040.
Step 4: (R)-2,3-Dihydroxy-3-methylbutanoate => 3-Methyl-2-oxobutanoic acid. (R)-2,3-Dihydroxy-3-methylbutanoate <=> 3-Methyl-2-oxobutanoic acid + H2O (R04441, EC 4.2.1.9). Catalysed by dihydroxy-acid dehydratase: IX91_00090.
Step 5: 3-Methyl-2-oxobutanoic acid => L-Valine. L-Valine + 2-Oxoglutarate <=> 3-Methyl-2-oxobutanoic acid + L-Glutamate (R01214, EC 2.6.1.42). Catalysed by branched-chain amino acid aminotransferase: IX91_00095.
Step 6: New starting compound: 2-Oxobutanoate => (S)-2-Aceto-2-hydroxybutanoate. Pyruvate + 2-Oxobutanoate <=> (S)-2-Aceto-2-hydroxybutanoate + CO2 (R08648, EC 2.2.1.6). Catalysed by acetolactate synthase I/II/III large subunit: IX91_00105, IX91_12935, IX91_24595; acetolactate synthase I/III small subunit: ilvH; acetolactate synthase II small subunit: IX91_00100.
Step 7: (S)-2-Aceto-2-hydroxybutanoate <=> (R)-3-Hydroxy-3-methyl-2-oxopentanoate (R05069, EC 1.1.1.86). Catalysed by ketol-acid reductoisomerase: IX91_15040.
Step 8: (R)-3-Hydroxy-3-methyl-2-oxopentanoate <=> (R)-2,3-Dihydroxy-3-methylpentanoate. (R)-2,3-Dihydroxy-3-methylpentanoate + NADP+ <=> (R)-3-Hydroxy-3-methyl-2-oxopentanoate + NADPH + H+ (R05068, EC 1.1.1.86). Catalysed by ketol-acid reductoisomerase: IX91_15040.
Step 9: (R)-2,3-Dihydroxy-3-methylpentanoate => (S)-3-Methyl-2-oxopentanoic acid. (R)-2,3-Dihydroxy-3-methylpentanoate <=> (S)-3-Methyl-2-oxopentanoic acid + H2O (R05070, EC 4.2.1.9). Catalysed by dihydroxy-acid dehydratase: IX91_00090.
Step 10: (S)-3-Methyl-2-oxopentanoic acid => L-Isoleucine. L-Isoleucine + 2-Oxoglutarate <=> (S)-3-Methyl-2-oxopentanoic acid + L-Glutamate (R02199, EC 2.6.1.42). Catalysed by branched-chain amino acid aminotransferase: IX91_00095.

Leucine biosynthesis, 2-oxoisovalerate => 2-oxoisocaproate (module M00432, complete in this genome):
Step 1: 3-Methyl-2-oxobutanoic acid + Acetyl-CoA => alpha-Isopropylmalate. alpha-Isopropylmalate + CoA <=> Acetyl-CoA + 3-Methyl-2-oxobutanoic acid + H2O (R01213, EC 2.3.3.13). Catalysed by 2-isopropylmalate synthase: IX91_12960.
Step 2: alpha-Isopropylmalate <=> (2R,3S)-3-Isopropylmalate. alpha-Isopropylmalate <=> 2-Isopropylmaleate + H2O (R03968, EC 4.2.1.33). Catalysed by 3-isopropylmalate/(R)-2-methylmalate dehydratase large subunit: IX91_12970; 3-isopropylmalate/(R)-2-methylmalate dehydratase small subunit: leuD (IX91_12975). Then: (2R,3S)-3-Isopropylmalate <=> 2-Isopropylmaleate + H2O (R04001, EC 4.2.1.33). Catalysed by 3-isopropylmalate/(R)-2-methylmalate dehydratase large subunit: IX91_12970; 3-isopropylmalate/(R)-2-methylmalate dehydratase small subunit: leuD.
Step 3: (2R,3S)-3-Isopropylmalate => 4-Methyl-2-oxopentanoate. (2R,3S)-3-Isopropylmalate + NAD+ <=> (2S)-2-Isopropyl-3-oxosuccinate + NADH + H+ (R04426, EC 1.1.1.85). Catalysed by 3-isopropylmalate dehydrogenase: IX91_12965. Then: 4-Methyl-2-oxopentanoate + CO2 <=> (2S)-2-Isopropyl-3-oxosuccinate (R01652). Non-enzymatic.

Isoleucine biosynthesis, pyruvate => 2-oxobutanoate (module M00535, partly present):
Step 1: Pyruvate => (R)-2-Methylmalate. Reaction R07399.
Step 2: (R)-2-Methylmalate => 2-Methylmaleate. (R)-2-Methylmalate <=> 2-Methylmaleate + H2O (R03896, EC 4.2.1.35). Catalysed by 3-isopropylmalate/(R)-2-methylmalate dehydratase large subunit: IX91_12970; 3-isopropylmalate/(R)-2-methylmalate dehydratase small subunit: leuD.
Step 3: 2-Methylmaleate => D-erythro-3-Methylmalate. 2-Methylmaleate + H2O <=> D-erythro-3-Methylmalate (R03898, EC 4.2.1.35). Catalysed by 3-isopropylmalate/(R)-2-methylmalate dehydratase large subunit: IX91_12970; 3-isopropylmalate/(R)-2-methylmalate dehydratase small subunit: leuD.
Step 4: D-erythro-3-Methylmalate => 2-Oxobutanoate. 2-Oxobutanoate + CO2 + NADH + H+ <=> D-erythro-3-Methylmalate + NAD+ (R00994, EC 1.1.1.85). Catalysed by 3-isopropylmalate dehydrogenase: IX91_12965.

Further reactions:
  L-Threonine => 2-Oxobutanoate. L-Threonine <=> 2-Oxobutanoate + Ammonia (R00996, EC 4.3.1.19). Catalysed by threonine dehydratase: IX91_00085.
  3-Methyl-2-oxobutanoic acid <=> L-Valine. L-Valine + Pyruvate <=> 3-Methyl-2-oxobutanoic acid + L-Alanine (R01215, EC 2.6.1.66). Catalysed by valine--pyruvate aminotransferase: avtA (IX91_00035); alanine-synthesizing transaminase: IX91_10020.
  L-Leucine <=> 4-Methyl-2-oxopentanoate. L-Leucine + 2-Oxoglutarate <=> 4-Methyl-2-oxopentanoate + L-Glutamate (R01090, EC 2.6.1.42). Catalysed by branched-chain amino acid aminotransferase: IX91_00095.

Modules complete in this genome:
  Valine/isoleucine biosynthesis, pyruvate => valine / 2-oxobutanoate => isoleucine (M00019)
  Isoleucine biosynthesis, threonine => 2-oxobutanoate => isoleucine (M00570)
  Leucine biosynthesis, 2-oxoisovalerate => 2-oxoisocaproate (M00432)
